Glycerol degradation via glycerol kinase pathway in Streptomyces hundungensis

Class: Polyol metabolism. Proteins placed by automatic annotation (unreviewed entries).

Sub-pathway: sn-glycerol 3-phosphate from glycerol
Step 1 of 1: glycerol kinase (EC 2.7.1.30). Genes: glpK_2 (DWB77_06354, A0A387HJX0), glpK_1 (DWB77_06092, A0A387HQZ2)
  glycerol + ATP = sn-glycerol 3-phosphate + ADP + H(+) [RHEA:21644]
